Glycogen biosynthesis in Leptobacterium flavescens

Class: Glycan biosynthesis. Proteins placed by automatic annotation (unreviewed entries).

Other members. Genes: glgB (GWK08_11505, A0A6P0UQG9)
